L-valine biosynthesis in Kribbella steppae

Class: Amino-acid biosynthesis. Proteins placed by automatic annotation (unreviewed entries).

Sub-pathway: L-valine from pyruvate
Step 1 of 4: acetolactate synthase (EC 2.2.1.6). Genes: EV652_111215 (A0A4R2H676), EV652_111216 (A0A4V2RYP0)
  2 pyruvate + H(+) = (2S)-2-acetolactate + CO2 [RHEA:25249]
Step 2 of 4: ketol-acid reductoisomerase (NADP(+)) (EC 1.1.1.86); ketol-acid reductoisomerase [NAD(P)(+)] (EC 1.1.1.383). Genes: ilvC (EV652_111214, A0A4R2H7E7)
  (2R)-2,3-dihydroxy-3-methylbutanoate + NADP(+) = (2S)-2-acetolactate + NADPH + H(+) [RHEA:22068]
  (2R,3R)-2,3-dihydroxy-3-methylpentanoate + NADP(+) = (S)-2-ethyl-2-hydroxy-3-oxobutanoate + NADPH + H(+) [RHEA:13493]
Step 3 of 4: dihydroxy-acid dehydratase (EC 4.2.1.9). Genes: ilvD (EV652_1011, A0A4R2HUK1)
  (2R)-2,3-dihydroxy-3-methylbutanoate = 3-methyl-2-oxobutanoate + H2O [RHEA:24809]
  (2R,3R)-2,3-dihydroxy-3-methylpentanoate = (S)-3-methyl-2-oxopentanoate + H2O [RHEA:27694]
Step 3 of 4: dihydroxy-acid dehydratase (EC 4.2.1.9). Genes: ilvD (EV652_111218, A0A4R2H5R9)
  (2R,3R)-2,3-dihydroxy-3-methylpentanoate = (S)-3-methyl-2-oxopentanoate + H2O [RHEA:27694]
  (2R)-2,3-dihydroxy-3-methylbutanoate = 3-methyl-2-oxobutanoate + H2O [RHEA:24809]
Step 4 of 4: branched-chain-amino-acid transaminase (EC 2.6.1.42). Genes: EV652_102243 (A0A4R2HUB4)
  L-leucine + 2-oxoglutarate = 4-methyl-2-oxopentanoate + L-glutamate [RHEA:18321]
  L-valine + 2-oxoglutarate = 3-methyl-2-oxobutanoate + L-glutamate [RHEA:24813]
  L-isoleucine + 2-oxoglutarate = (S)-3-methyl-2-oxopentanoate + L-glutamate [RHEA:24801]
Step 4 of 4: branched-chain-amino-acid transaminase (EC 2.6.1.42). Genes: EV652_111208 (A0A4R2H5R0)
  L-valine + 2-oxoglutarate = 3-methyl-2-oxobutanoate + L-glutamate [RHEA:24813]
  L-leucine + 2-oxoglutarate = 4-methyl-2-oxopentanoate + L-glutamate [RHEA:18321]
  L-isoleucine + 2-oxoglutarate = (S)-3-methyl-2-oxopentanoate + L-glutamate [RHEA:24801]

Not placed at a step:
Other members. Genes: EV652_1276 (A0A4R2GSU1)
